Organism: Brachypodium distachyon
Source: MapMan bin assignment (PLAZA 5.0)

Genes assigned to this bin (35):
Bradi3g15457 Bradi3g15473 Bradi4g15270 Bradi5g23089 LOC100821396 LOC100821980 LOC100824738 LOC100825085 LOC100825184 LOC100825382 LOC100828872 LOC100829437 LOC100832623 LOC100833353 LOC100833904 LOC100834878 LOC100835185 LOC100835214 LOC100836965 LOC100838254 LOC100839365 LOC100840512 LOC100842296 LOC100844425 LOC100844733
LOC100845648 LOC100845990 LOC100846157 LOC100846257 LOC100846560 LOC104581490 LOC104581492 LOC104581773 LOC112271128 LOC112272461

MapMan bin: Protein modification > phosphorylation > TKL protein kinase superfamily > G-Lectin protein kinase families > protein kinase (SD-1)
Identifier: 18.4.1.24.1
Parent bin: Protein modification > phosphorylation > TKL protein kinase superfamily > G-Lectin protein kinase families
